Target: OR5B17
Organism: Homo sapiens
Evidence: text mining, prediction, high-throughput screens or automatic expansion of pathway diagrams; not curated as such by hand
Identifier: Q8NGF7
Protein name: Olfactory receptor 5B17

Text-mined or predicted regulation:
- Transcription factors without a cited paper, each regulates transcription of OR5B17: E2F1 [PAZAR, DoRothEA confidence D]

Intercellular roles and location: cell surface, plasma membrane, receptor, transmembrane